# Tyrosine metabolism - Chlamydomonas reinhardtii
KEGG pathway cre00350
Organism: Chlamydomonas reinhardtii (Eukaryotes > Plants > Green algae > Chlorophyceae)
Genes are placed on KEGG's reference pathway by orthology. The organism may not use every step.
Only part of this genome's gene assignments is listed here.
Class: Metabolism > Amino acid metabolism

Tyrosine degradation, tyrosine => homogentisate (module M00044, partly present):
1) L-Tyrosine <=> 3-(4-Hydroxyphenyl)pyruvate. L-Tyrosine + 2-Oxoglutarate <=> 3-(4-Hydroxyphenyl)pyruvate + L-Glutamate (R00734, EC 2.6.1.1, 2.6.1.9). Catalysed by aspartate aminotransferase, chloroplastic: CHLRE_02g097900v5; histidinol-phosphate aminotransferase: CHLRE_16g672385v5; aspartate aminotransferase, cytoplasmic: CHLRE_09g387726v5; aspartate aminotransferase, mitochondrial: CHLRE_06g257950v5; bifunctional aspartate aminotransferase and glutamate/aspartate-prephenate aminotransferase: CHLRE_02g147302v5.
2) 3-(4-Hydroxyphenyl)pyruvate => Homogentisate. 3-(4-Hydroxyphenyl)pyruvate + Oxygen <=> Homogentisate + CO2 (R02521, EC 1.13.11.27). Catalysed by 4-hydroxyphenylpyruvate dioxygenase: CHLRE_09g398993v5, CHLRE_09g399030v5.
3) Homogentisate => 4-Maleylacetoacetate. Homogentisate + Oxygen <=> 4-Maleylacetoacetate (R02519, EC 1.13.11.5). Catalysed by homogentisate 1,2-dioxygenase: CHLRE_02g091200v5.
4) 4-Maleylacetoacetate => 4-Fumarylacetoacetate. Reaction R03181.
5) 4-Fumarylacetoacetate => Acetoacetate + Fumarate. Acetoacetate + Fumarate <=> 4-Fumarylacetoacetate + H2O (R01364, EC 3.7.1.2). Catalysed by fumarylacetoacetase: CHLRE_17g732802v5.

Further reactions:
3,4-Dihydroxy-L-phenylalanine => Dopamine. 3,4-Dihydroxy-L-phenylalanine <=> Dopamine + CO2 (R02080, EC 4.1.1.28). Catalysed by aromatic-L-amino-acid/L-tryptophan decarboxylase: CHLRE_01g028423v5.
L-Tyrosine => Tyramine. L-Tyrosine <=> Tyramine + CO2 (R00736, EC 4.1.1.28). Catalysed by aromatic-L-amino-acid/L-tryptophan decarboxylase: CHLRE_01g028423v5.
Tyramine => 4-Hydroxyphenylacetaldehyde. Tyramine + H2O + Oxygen <=> 4-Hydroxyphenylacetaldehyde + Ammonia + Hydrogen peroxide (R02382, EC 1.4.3.21, 1.4.3.4). Catalysed by monoamine oxidase: CHLRE_10g456650v5; primary-amine oxidase: CHLRE_01g000650v5, CHLRE_09g402515v5.
3-(4-Hydroxyphenyl)pyruvate <=> 2-Hydroxy-3-(4-hydroxyphenyl)propenoate (R03342, EC 5.3.2.1). Catalysed by phenylpyruvate tautomerase: CHLRE_17g700100v5.
Dopamine => 3,4-Dihydroxyphenylacetaldehyde. Dopamine + H2O + Oxygen <=> 3,4-Dihydroxyphenylacetaldehyde + Ammonia + Hydrogen peroxide (R04300, EC 1.4.3.21, 1.4.3.4). Catalysed by monoamine oxidase: CHLRE_10g456650v5; primary-amine oxidase: CHLRE_01g000650v5, CHLRE_09g402515v5.
3-Methoxytyramine => 3-Methoxy-4-hydroxyphenylacetaldehyde. 3-Methoxytyramine + H2O + Oxygen <=> 3-Methoxy-4-hydroxyphenylacetaldehyde + Hydrogen peroxide + Ammonia (R04890, EC 1.4.3.4). Catalysed by monoamine oxidase: CHLRE_10g456650v5.
L-Noradrenaline => 3,4-Dihydroxymandelaldehyde. L-Noradrenaline + H2O + Oxygen <=> 3,4-Dihydroxymandelaldehyde + Ammonia + Hydrogen peroxide (R02532, EC 1.4.3.4). Catalysed by monoamine oxidase: CHLRE_10g456650v5.
L-Normetanephrine => 3-Methoxy-4-hydroxyphenylglycolaldehyde. L-Normetanephrine + H2O + Oxygen <=> 3-Methoxy-4-hydroxyphenylglycolaldehyde + Ammonia + Hydrogen peroxide (R04893, EC 1.4.3.4). Catalysed by monoamine oxidase: CHLRE_10g456650v5.
L-Adrenaline => 3,4-Dihydroxymandelaldehyde. L-Adrenaline + H2O + Oxygen <=> 3,4-Dihydroxymandelaldehyde + Methylamine + Hydrogen peroxide (R02919, EC 1.4.3.4). Catalysed by monoamine oxidase: CHLRE_10g456650v5.
L-Metanephrine => 3-Methoxy-4-hydroxyphenylglycolaldehyde. L-Metanephrine + H2O + Oxygen <=> 3-Methoxy-4-hydroxyphenylglycolaldehyde + Hydrogen peroxide + Methylamine (R04894, EC 1.4.3.4). Catalysed by monoamine oxidase: CHLRE_10g456650v5.
3,4-Dihydroxyphenylethyleneglycol <=> 3,4-Dihydroxymandelaldehyde. 3,4-Dihydroxyphenylethyleneglycol + NAD+ <=> 3,4-Dihydroxymandelaldehyde + NADH + H+ (R04880, EC 1.1.1.1). Catalysed by S-(hydroxymethyl)glutathione dehydrogenase / alcohol dehydrogenase: CHLRE_12g543350v5, CHLRE_12g543400v5.
